One subsystem of EMBL GEMs Neoasaia chiangmaiensis NBRC 101099, a genome-scale metabolic model of Neoasaia chiangmaiensis NBRC 101099: 3 reactions and 2 genes.
The model file names no subsystems; reactions are grouped by the subsystem or pathway that their identifiers have in BiGG, VMH, KEGG or MetaCyc, so a group may be only a fragment of its pathway.

1. Acyl-CoA dehydrogenase (butanoyl-CoA), EC 1.3.99.2
   Crotonoyl-CoA + H+ + NADH => Butanoyl-CoA + NAD+  (cytosol)
   Genes: WP_077807183.1

2. Acyl-CoA dehydrogenase (hexanoyl-CoA), EC 1.3.1.44
   H+ + Trans-Hex-2-enoyl-CoA + NADH => Hexanoyl-CoA (n-C6:0CoA) + NAD+  (cytosol)
   Genes: WP_077807183.1

3. Fatty acid  CoA ligase  tetradecanoate
   ATP + CoA + Tetradecanoate (n-C14:0) => AMP + Diphosphate + Tetradecanoyl-CoA (n-C14:0CoA)  (cytosol)
   Genes: WP_077808086.1

Subsystem: Fatty Acid Degradation